# Folate biosynthesis - Megasphaera massiliensis
KEGG pathway mmax00790
Organism: Megasphaera massiliensis (Prokaryotes > Bacteria > other Bacillota > Megasphaera)
Derived from the reference map by orthology, which does not show that the pathway is active here.
Class: Metabolism > Metabolism of cofactors and vitamins

[Tetrahydrofolate biosynthesis, GTP => THF (module M00126, complete in this genome)]
Step 1: GTP => Formamidopyrimidine nucleoside triphosphate. GTP + H2O <=> Formamidopyrimidine nucleoside triphosphate (R00428, EC 3.5.4.16). Catalysed by GTP cyclohydrolase IA: LCQ47_03530.
Step 2: Formamidopyrimidine nucleoside triphosphate => 2,5-Diaminopyrimidine nucleoside triphosphate. Formamidopyrimidine nucleoside triphosphate + H2O <=> 2,5-Diaminopyrimidine nucleoside triphosphate + Formate (R05046, EC 3.5.4.16). Catalysed by GTP cyclohydrolase IA: LCQ47_03530.
Step 3: 2,5-Diaminopyrimidine nucleoside triphosphate <=> 2,5-Diamino-6-(5'-triphosphoryl-3',4'-trihydroxy-2'-oxopentyl)-amino-4-oxopyrimidine (R05048, EC 3.5.4.16). Catalysed by GTP cyclohydrolase IA: LCQ47_03530.
Step 4: 2,5-Diamino-6-(5'-triphosphoryl-3',4'-trihydroxy-2'-oxopentyl)-amino-4-oxopyrimidine => 7,8-Dihydroneopterin 3'-triphosphate. 7,8-Dihydroneopterin 3'-triphosphate + H2O <=> 2,5-Diamino-6-(5'-triphosphoryl-3',4'-trihydroxy-2'-oxopentyl)-amino-4-oxopyrimidine (R04639, EC 3.5.4.16). Catalysed by GTP cyclohydrolase IA: LCQ47_03530.
Step 5: 7,8-Dihydroneopterin 3'-triphosphate => Dihydroneopterin phosphate. Reaction R04638. No gene is listed for this step.
Step 6: Dihydroneopterin phosphate => 7,8-Dihydroneopterin. Reaction R04621. No gene is listed for this step.
* Alternative to steps 5-6: 7,8-Dihydroneopterin 3'-triphosphate => 7,8-Dihydroneopterin. 7,8-Dihydroneopterin 3'-triphosphate + 3 H2O <=> 7,8-Dihydroneopterin + 3 Orthophosphate (R04620, EC 3.1.3.1). Catalysed by alkaline phosphatase: LCQ47_08745.
Step 7: 7,8-Dihydroneopterin => 6-(Hydroxymethyl)-7,8-dihydropterin. 7,8-Dihydroneopterin <=> Glycolaldehyde + 6-(Hydroxymethyl)-7,8-dihydropterin (R03504, EC 4.1.2.25). Catalysed by 7,8-dihydroneopterin aldolase/epimerase/oxygenase: folB (LCQ47_03525).
Step 8: 6-(Hydroxymethyl)-7,8-dihydropterin => 6-Hydroxymethyl-7,8-dihydropterin diphosphate. ATP + 6-(Hydroxymethyl)-7,8-dihydropterin <=> AMP + 6-Hydroxymethyl-7,8-dihydropterin diphosphate (R03503, EC 2.7.6.3). Catalysed by 2-amino-4-hydroxy-6-hydroxymethyldihydropteridine diphosphokinase: folK (LCQ47_03520).
Step 9: From the product of step 7: 6-(Hydroxymethyl)-7,8-dihydropterin => Dihydropteroate. 6-(Hydroxymethyl)-7,8-dihydropterin + 4-Aminobenzoate <=> Dihydropteroate + H2O (R03066, EC 2.5.1.15). Catalysed by dihydropteroate synthase: folP (LCQ47_09025).
Step 10: From the product of step 8: 6-Hydroxymethyl-7,8-dihydropterin diphosphate => Dihydropteroate. 6-Hydroxymethyl-7,8-dihydropterin diphosphate + 4-Aminobenzoate <=> Diphosphate + Dihydropteroate (R03067, EC 2.5.1.15). Catalysed by dihydropteroate synthase: folP.
Step 11: Dihydropteroate => Dihydrofolate. ATP + Dihydropteroate + L-Glutamate <=> ADP + Orthophosphate + Dihydrofolate (R02237, EC 6.3.2.12, 6.3.2.17). Catalysed by dihydrofolate synthase / folylpolyglutamate synthase: LCQ47_04840.
Step 12: Dihydrofolate <=> Tetrahydrofolate. Tetrahydrofolate + NAD+ <=> Dihydrofolate + NADH + H+ (R00936, EC 1.5.1.3). Catalysed by dihydrofolate reductase: LCQ47_00150. Alternatively: Tetrahydrofolate + NADP+ <=> Dihydrofolate + NADPH + H+ (R00939, EC 1.5.1.3). Catalysed by dihydrofolate reductase: LCQ47_00150.

[PreQ1 biosynthesis, GTP => 7-Aminomethyl-7-deazaguanine (module M00988, complete in this genome)]
Step 1: GTP => Formamidopyrimidine nucleoside triphosphate. Reaction R00428 (LCQ47_03530), as in step 1 of module M00126.
Step 2: Formamidopyrimidine nucleoside triphosphate => 2,5-Diaminopyrimidine nucleoside triphosphate. Reaction R05046 (LCQ47_03530), as in step 2 of module M00126.
Step 3: 2,5-Diaminopyrimidine nucleoside triphosphate => 2,5-Diamino-6-(5'-triphosphoryl-3',4'-trihydroxy-2'-oxopentyl)-amino-4-oxopyrimidine. Reaction R05048 (LCQ47_03530), as in step 3 of module M00126.
Step 4: 2,5-Diamino-6-(5'-triphosphoryl-3',4'-trihydroxy-2'-oxopentyl)-amino-4-oxopyrimidine => 7,8-Dihydroneopterin 3'-triphosphate. Reaction R04639 (LCQ47_03530), as in step 4 of module M00126.
Step 5: 7,8-Dihydroneopterin 3'-triphosphate => 6-Carboxy-5,6,7,8-tetrahydropterin. 7,8-Dihydroneopterin 3'-triphosphate + H2O <=> 6-Carboxy-5,6,7,8-tetrahydropterin + Acetaldehyde + Triphosphate (R09959, EC 4.1.2.50). Catalysed by 6-pyruvoyltetrahydropterin/6-carboxytetrahydropterin synthase: queD (LCQ47_03480).
Step 6: 6-Carboxy-5,6,7,8-tetrahydropterin => 7-Carboxy-7-carbaguanine. 6-Carboxy-5,6,7,8-tetrahydropterin <=> 7-Carboxy-7-carbaguanine + Ammonia (R10002, EC 4.3.99.3). Catalysed by 7-carboxy-7-deazaguanine synthase: LCQ47_03475.
Step 7: 7-Carboxy-7-carbaguanine => 7-Cyano-7-carbaguanine. 2 ATP + Ammonia + 7-Carboxy-7-carbaguanine <=> 2 AMP + 2 Diphosphate + 7-Cyano-7-carbaguanine (R09978, EC 6.3.4.20). Catalysed by 7-cyano-7-deazaguanine synthase: queC (LCQ47_07030).
Step 8: 7-Cyano-7-carbaguanine => 7-Aminomethyl-7-carbaguanine. 7-Aminomethyl-7-carbaguanine + 2 NADP+ <=> 7-Cyano-7-carbaguanine + 2 NADPH + 2 H+ (R07605, EC 1.7.1.13). Catalysed by 7-cyano-7-deazaguanine reductase: queF (LCQ47_03555).

[Molybdenum cofactor biosynthesis, GTP => molybdenum cofactor (module M00880, partly present)]
Step 1: GTP => (8S)-3',8-Cyclo-7,8-dihydroguanosine 5'-triphosphate. GTP + S-Adenosyl-L-methionine + Reduced acceptor <=> (8S)-3',8-Cyclo-7,8-dihydroguanosine 5'-triphosphate + 5'-Deoxyadenosine + L-Methionine + Acceptor (R09394, EC 4.1.99.22). Catalysed by GTP 3',8-cyclase: moaA (LCQ47_07075).
Step 2: (8S)-3',8-Cyclo-7,8-dihydroguanosine 5'-triphosphate => Precursor Z. (8S)-3',8-Cyclo-7,8-dihydroguanosine 5'-triphosphate + H2O <=> Precursor Z + Diphosphate (R11372, EC 4.6.1.17). Catalysed by cyclic pyranopterin monophosphate synthase: moaC (LCQ47_07080).
Step 3: Precursor Z => Molybdopterin. Reaction R09395. No gene is listed for this step.
Step 4: Molybdopterin => Adenylated molybdopterin. ATP + Molybdopterin <=> Diphosphate + Adenylated molybdopterin (R09726, EC 2.7.7.75). Catalysed by molybdopterin adenylyltransferase: LCQ47_04710; molybdopterin adenylyltransferase: LCQ47_07070.
Step 5: Adenylated molybdopterin => Molybdoenzyme molybdenum cofactor. Adenylated molybdopterin + Molybdate <=> Molybdoenzyme molybdenum cofactor + AMP + H2O (R09735, EC 2.10.1.1). Catalysed by molybdopterin molybdotransferase: LCQ47_07110.

[Further reactions]
* GTP => 2,5-Diamino-6-(5-phospho-D-ribosylamino)pyrimidin-4(3H)-one. GTP + 4 H2O <=> Formate + 2,5-Diamino-6-(5-phospho-D-ribosylamino)pyrimidin-4(3H)-one + 2 Orthophosphate (R00425, EC 3.5.4.25). Catalysed by 3,4-dihydroxy 2-butanone 4-phosphate synthase / GTP cyclohydrolase II: LCQ47_05355.
* 7,8-Dihydroneopterin 3'-triphosphate => 6-Pyruvoyltetrahydropterin. 7,8-Dihydroneopterin 3'-triphosphate <=> 6-Pyruvoyltetrahydropterin + Triphosphate (R04286, EC 4.2.3.12). Catalysed by 6-pyruvoyltetrahydropterin/6-carboxytetrahydropterin synthase: queD.
* 7,8-Dihydroneopterin => 7,8-Dihydroxanthopterin. 7,8-Dihydroneopterin + Oxygen <=> 7,8-Dihydroxanthopterin + Formate + Glycolaldehyde (R11037, EC 1.13.11.81). Catalysed by 7,8-dihydroneopterin aldolase/epimerase/oxygenase: folB.
* 7,8-Dihydroneopterin <=> 7,8-Dihydromonapterin (R11073, EC 5.1.99.8). Catalysed by 7,8-dihydroneopterin aldolase/epimerase/oxygenase: folB.
* Dihydrofolate <=> Folate. Dihydrofolate + NAD+ <=> Folate + NADH + H+ (R02235, EC 1.5.1.3). Catalysed by dihydrofolate reductase: LCQ47_00150.
* Folate => Tetrahydrofolate. Tetrahydrofolate + 2 NAD+ <=> Folate + 2 NADH + 2 H+ (R00937, EC 1.5.1.3). Catalysed by dihydrofolate reductase: LCQ47_00150.
* Tetrahydrofolate <=> THF-L-glutamate. ATP + Tetrahydrofolate + L-Glutamate <=> ADP + Orthophosphate + THF-L-glutamate (R00942, EC 6.3.2.17). Catalysed by dihydrofolate synthase / folylpolyglutamate synthase: LCQ47_04840.
* Folate => Tetrahydrofolate. Tetrahydrofolate + 2 NADP+ <=> Folate + 2 NADPH + 2 H+ (R00940, EC 1.5.1.3). Catalysed by dihydrofolate reductase: LCQ47_00150.
* Dihydrofolate <=> Folate. Dihydrofolate + NADP+ <=> Folate + NADPH + H+ (R02236, EC 1.5.1.3). Catalysed by dihydrofolate reductase: LCQ47_00150.
* 7,8-Dihydrobiopterin => Tetrahydrobiopterin. Tetrahydrobiopterin + NADP+ <=> 7,8-Dihydrobiopterin + NADPH + H+ (R11765, EC 1.5.1.3). Catalysed by dihydrofolate reductase: LCQ47_00150.
* Molybdoenzyme molybdenum cofactor => Guanylyl molybdenum cofactor. Molybdoenzyme molybdenum cofactor + GTP <=> Guanylyl molybdenum cofactor + Diphosphate (R11581, EC 2.7.7.77). Catalysed by molybdopterin-guanine dinucleotide biosynthesis protein: LCQ47_07095.
* Molybdoenzyme molybdenum cofactor => Cytidylyl molybdenum cofactor. Molybdoenzyme molybdenum cofactor + CTP <=> Cytidylyl molybdenum cofactor + Diphosphate (R11582, EC 2.7.7.76). Catalysed by molybdenum cofactor cytidylyltransferase: LCQ47_07040.
* Chorismate => 4-Amino-4-deoxychorismate. Chorismate + L-Glutamine <=> 4-Amino-4-deoxychorismate + L-Glutamate (R01716, EC 2.6.1.85). Catalysed by para-aminobenzoate synthetase component II: LCQ47_01315; para-aminobenzoate synthetase component I: pabB (LCQ47_01320).
* 4-Amino-4-deoxychorismate => 4-Aminobenzoate. 4-Amino-4-deoxychorismate <=> 4-Aminobenzoate + Pyruvate (R05553, EC 4.1.3.38). Catalysed by 4-amino-4-deoxychorismate lyase: LCQ47_01325.
* THF-polyglutamate <=> THF-polyglutamate. ATP + THF-polyglutamate(n) + L-Glutamate <=> ADP + Orthophosphate + THF-polyglutamate(n+1) (R04241, EC 6.3.2.17). Catalysed by dihydrofolate synthase / folylpolyglutamate synthase: LCQ47_04840.

[Modules complete in this genome]
* Tetrahydrofolate biosynthesis, GTP => THF (M00126)
* PreQ1 biosynthesis, GTP => 7-Aminomethyl-7-deazaguanine (M00988)
